Pectin degradation in Metabacillus harenarius

Class: Glycan metabolism. Proteins placed by automatic annotation (unreviewed entries).

Sub-pathway: 2-dehydro-3-deoxy-D-gluconate from pectin
Step 4 of 5: 5-dehydro-4-deoxy-D-glucuronate isomerase (EC 5.3.1.17). Genes: kduI (A9C19_14190, A0A1L3MTW2)
  5-dehydro-4-deoxy-D-glucuronate = 3-deoxy-D-glycero-2,5-hexodiulosonate [RHEA:23896]
